Organism: Pisum sativum
Source: MapMan bin assignment (PLAZA 5.0)

Genes assigned to this bin (2):
- Psat3g061160
- Psat0ss3805g0120

MapMan bin: Amino acid metabolism > biosynthesis > shikimate family > tryptophan > tryptophan synthase heterodimer > subunit alpha
Identifier: 4.1.5.3.5.1
Parent bin: Amino acid metabolism > biosynthesis > shikimate family > tryptophan > tryptophan synthase heterodimer
